# Cytoskeleton organisation > plastid movement > WEB1-PMI2 actin filament reorganisation complex

Organism: Chenopodium quinoa
Source: MapMan bin assignment (MapMan store resource 546)

Cytoskeleton organisation > plastid movement > WEB1-PMI2 actin filament reorganisation complex > component WEB1 (2):
aur62034288-ra, aur62029382-ra

Cytoskeleton organisation > plastid movement > WEB1-PMI2 actin filament reorganisation complex > component PMI2 (2):
- aur62023266-ra
- aur62009040-ra

Identifier: 20.5.7
Parent bin: Cytoskeleton organisation > plastid movement
Child terms with annotated genes: Cytoskeleton organisation > plastid movement > WEB1-PMI2 actin filament reorganisation complex > component WEB1 (2); Cytoskeleton organisation > plastid movement > WEB1-PMI2 actin filament reorganisation complex > component PMI2 (2)
